Folate transport and metabolism - Gibbsiella quercinecans
KEGG pathway gqu04981
Organism: Gibbsiella quercinecans (Prokaryotes > Bacteria > Enterobacteria > Gibbsiella)
The steps and any description are KEGG's general ones. This genome's genes are matched to them by orthology.
Class: Organismal Systems > Digestive system

Genes:
- folA (AWC35_08725): dihydrofolate reductase [K00287; EC 1.5.1.3]
- AWC35_18725: homocysteine S-methyltransferase [K00547; EC 2.1.1.10]
- metH (AWC35_13440): methionine synthase [K00548; EC 2.1.1.13]
- AWC35_16595: thymidylate synthase [K00560; EC 2.1.1.45]
- glyA (AWC35_03385): serine hydroxymethyltransferase [K00600; EC 2.1.2.1]
- AWC35_17580: serine hydroxymethyltransferase [K00600; EC 2.1.2.1]
- AWC35_16170: 5-formyltetrahydrofolate cyclo-ligase [K01934; EC 6.3.3.2]
